Regulon: OGLUM05G00930 targets (part 1 of 5)
Species: Oryza glumaepatula
Database: PlantRegMap
Method: promoter scan with the factor's binding motif, no further support

Genes with the motif in their promoter (9976):
OGLUM04G27660 EPlOGLuG00000001292 OGLUM11G03850 OGLUM12G02340 OGLUM03G09190 OGLUM05G21700 OGLUM03G22660 EPlOGLuG00000003237 OGLUM01G09660 OGLUM02G14810 OGLUM08G17150 OGLUM09G02090 OGLUM01G26250 OGLUM01G36940 OGLUM08G21650 OGLUM02G15320 OGLUM01G33490 OGLUM03G20450 OGLUM07G07250 OGLUM03G28390 OGLUM10G19950 OGLUM04G30720 OGLUM06G25190 OGLUM06G21840 OGLUM06G19560
OGLUM08G03490 OGLUM10G19360 OGLUM12G11760 OGLUM01G19940 OGLUM01G08790 OGLUM03G18600 OGLUM06G18180 OGLUM07G18240 OGLUM01G25650 OGLUM03G30890 OGLUM04G11890 OGLUM09G12410 OGLUM10G15510 OGLUM03G01440 OGLUM03G38330 OGLUM12G11540 OGLUM04G21610 OGLUM08G05640 OGLUM03G24480 OGLUM03G22370 OGLUM10G15150 OGLUM04G19160 OGLUM12G22000 OGLUM02G19930 OGLUM02G09390
OGLUM02G23640 OGLUM12G19360 OGLUM08G05390 OGLUM10G11410 OGLUM12G16890 OGLUM01G21010 OGLUM02G34540 OGLUM04G20240 OGLUM10G01270 OGLUM02G04430 OGLUM05G08160 OGLUM05G28980 OGLUM07G18450 EPlOGLuG00000002117 OGLUM02G29260 OGLUM04G09290 OGLUM03G38350 OGLUM08G20410 OGLUM07G14730 OGLUM04G26860 EPlOGLuG00000003487 OGLUM01G34690 OGLUM09G15040 OGLUM10G10730 OGLUM09G17810
OGLUM01G25560 OGLUM07G13110 EPlOGLuG00000002494 OGLUM05G10140 OGLUM07G03260 OGLUM12G12060 OGLUM11G09060 OGLUM12G16800 OGLUM11G04180 OGLUM05G14220 OGLUM01G26270 OGLUM06G21880 OGLUM01G08240 OGLUM06G11340 OGLUM01G07330 OGLUM07G27130 OGLUM02G03330 OGLUM07G12150 EPlOGLuG00000001135 OGLUM01G00200 OGLUM06G25940 OGLUM12G00650 EPlOGLuG00000002411 OGLUM06G24720 EPlOGLuG00000002914
OGLUM03G10510 OGLUM11G16360 OGLUM12G19700 OGLUM11G05990 EPlOGLuG00000003114 OGLUM01G28150 OGLUM07G26890 OGLUM09G19930 EPlOGLuG00000002890 OGLUM12G06720 OGLUM10G04780 OGLUM09G18300 OGLUM08G01050 EPlOGLuG00000000281 OGLUM08G03600 OGLUM04G29280 OGLUM01G31090 OGLUM11G10250 OGLUM03G07580 OGLUM06G08010 OGLUM06G23880 OGLUM03G26980 OGLUM01G14410 OGLUM07G11910 OGLUM04G18750
OGLUM02G17880 OGLUM05G13760 OGLUM06G29590 OGLUM12G18640 OGLUM04G23890 OGLUM04G13250 EPlOGLuG00000000179 OGLUM05G08840 OGLUM02G15020 EPlOGLuG00000001392 OGLUM03G17970 OGLUM12G16250 EPlOGLuG00000001237 OGLUM01G19910 OGLUM04G06780 OGLUM04G01970 EPlOGLuG00000003151 OGLUM01G25920 OGLUM04G00880 OGLUM01G35960 EPlOGLuG00000000126 OGLUM03G37330 OGLUM01G03180 OGLUM03G11350 OGLUM07G25450
OGLUM03G19730 EPlOGLuG00000002080 OGLUM03G40600 OGLUM02G16480 OGLUM01G22680 OGLUM06G23410 OGLUM05G17150 OGLUM12G05030 OGLUM07G00050 OGLUM05G26200 OGLUM10G01940 OGLUM05G03010 OGLUM07G21320 OGLUM02G04580 OGLUM05G23000 OGLUM09G16540 OGLUM02G23350 OGLUM11G17620 OGLUM12G10230 OGLUM02G19710 OGLUM09G02280 OGLUM08G01780 EPlOGLuG00000001686 OGLUM07G00790 OGLUM03G23020
OGLUM09G02590 OGLUM04G01500 OGLUM07G23600 OGLUM11G08400 OGLUM03G21280 OGLUM06G15320 OGLUM07G22680 OGLUM06G16160 EPlOGLuG00000002573 OGLUM01G12400 EPlOGLuG00000003305 OGLUM05G27240 OGLUM04G29560 OGLUM06G03120 OGLUM09G15330 EPlOGLuG00000002446 OGLUM10G14130 OGLUM07G20800 OGLUM03G04360 OGLUM05G27510 OGLUM02G20170 OGLUM08G10840 EPlOGLuG00000001483 OGLUM08G20560 OGLUM12G18020
EPlOGLuG00000002188 OGLUM10G15910 OGLUM03G16690 OGLUM08G03930 OGLUM05G13570 OGLUM12G09290 OGLUM02G26950 OGLUM06G01710 OGLUM11G16610 OGLUM08G19630 OGLUM06G09020 OGLUM04G00260 OGLUM07G24290 OGLUM12G14040 OGLUM12G21100 OGLUM09G19340 OGLUM08G04940 OGLUM06G25540 OGLUM08G24640 OGLUM08G03770 OGLUM11G11680 OGLUM01G16820 OGLUM01G37420 OGLUM02G01690 OGLUM02G18470
OGLUM04G09320 OGLUM01G46770 OGLUM09G12160 OGLUM02G04980 OGLUM01G26400 OGLUM01G23210 OGLUM11G13270 OGLUM03G10290 OGLUM02G20340 OGLUM02G26830 OGLUM07G22140 OGLUM05G13060 OGLUM05G01640 OGLUM04G10090 OGLUM07G13050 OGLUM03G39450 OGLUM07G15360 OGLUM09G13190 OGLUM11G07830 OGLUM08G15600 OGLUM08G20880 EPlOGLuG00000002643 OGLUM11G00740 EPlOGLuG00000003474 OGLUM01G17770
OGLUM08G09860 OGLUM03G30840 EPlOGLuG00000001208 OGLUM03G36820 OGLUM02G15530 OGLUM04G16130 OGLUM10G14740 OGLUM01G08190 OGLUM06G29500 OGLUM01G38390 OGLUM05G21960 OGLUM08G01450 OGLUM11G15730 OGLUM06G14770 OGLUM10G10240 OGLUM04G30410 OGLUM01G13220 OGLUM03G20650 EPlOGLuG00000000046 OGLUM03G10340 OGLUM04G12900 EPlOGLuG00000002102 EPlOGLuG00000002628 OGLUM08G15320 OGLUM02G20940
EPlOGLuG00000001460 OGLUM06G24740 OGLUM04G11180 OGLUM02G26690 OGLUM07G25290 OGLUM03G36300 OGLUM07G26650 OGLUM03G31400 OGLUM07G06580 OGLUM07G20640 OGLUM08G19060 OGLUM07G04390 OGLUM05G15620 OGLUM01G49030 EPlOGLuG00000002831 OGLUM12G01610 OGLUM11G15420 OGLUM03G07650 OGLUM09G21160 OGLUM04G24990 OGLUM10G16490 OGLUM04G30160 EPlOGLuG00000002036 OGLUM02G17200 OGLUM03G07370
OGLUM11G11910 OGLUM05G11360 OGLUM05G00930 OGLUM08G10480 OGLUM05G08330 OGLUM02G32440 OGLUM04G17510 OGLUM08G06200 OGLUM06G19890 OGLUM04G07020 OGLUM01G45320 OGLUM04G02980 OGLUM01G32920 OGLUM05G14080 OGLUM01G19710 OGLUM10G11480 OGLUM12G13570 OGLUM05G03620 OGLUM04G11380 OGLUM05G09040 OGLUM07G06540 OGLUM06G05490 OGLUM11G10790 OGLUM12G04770 OGLUM01G02080
OGLUM01G22580 OGLUM10G06730 OGLUM11G16860 OGLUM03G18850 OGLUM07G13470 OGLUM12G01850 OGLUM01G35560 OGLUM04G14150 OGLUM11G18310 OGLUM01G08830 OGLUM12G06050 OGLUM01G03930 EPlOGLuG00000001927 OGLUM01G23470 OGLUM01G40910 OGLUM03G22050 OGLUM07G11340 OGLUM04G01930 OGLUM04G12560 OGLUM09G00290 OGLUM10G08890 OGLUM07G16090 OGLUM03G37860 OGLUM06G21560 OGLUM03G03730
OGLUM01G26650 OGLUM08G08890 OGLUM03G22560 OGLUM03G03930 OGLUM04G01520 EPlOGLuG00000001400 OGLUM03G17470 OGLUM02G11140 OGLUM02G00030 OGLUM09G02230 OGLUM03G18490 OGLUM01G42630 OGLUM02G28120 OGLUM06G12660 OGLUM06G18910 OGLUM09G02350 OGLUM06G11400 OGLUM09G16140 OGLUM02G20760 OGLUM03G08410 OGLUM04G02320 OGLUM12G21060 OGLUM04G22020 OGLUM05G13710 OGLUM10G17300
OGLUM01G12790 OGLUM07G08090 OGLUM12G09870 OGLUM01G26310 OGLUM04G02390 OGLUM03G25380 OGLUM12G06760 OGLUM05G27290 OGLUM02G00900 OGLUM06G17950 OGLUM08G22760 OGLUM11G19200 OGLUM05G07570 OGLUM07G14670 OGLUM03G21090 OGLUM12G18400 OGLUM11G16310 OGLUM05G11150 OGLUM06G04120 OGLUM10G14350 OGLUM02G20110 OGLUM04G02540 OGLUM09G03680 OGLUM11G21860 OGLUM04G06930
OGLUM01G43420 OGLUM03G16220 OGLUM04G12610 OGLUM02G38620 OGLUM03G18800 OGLUM06G21600 OGLUM05G18960 OGLUM07G26250 OGLUM06G04870 OGLUM01G19140 OGLUM04G05010 OGLUM02G15460 OGLUM06G25830 OGLUM04G23650 OGLUM05G27700 OGLUM06G22250 OGLUM01G18660 OGLUM06G11290 OGLUM11G13550 OGLUM01G09280 OGLUM06G26730 OGLUM09G08890 OGLUM08G24250 OGLUM06G10010 OGLUM06G13200
OGLUM04G03110 OGLUM02G11130 OGLUM02G39160 OGLUM12G09970 OGLUM06G25340 OGLUM05G07380 OGLUM08G22370 OGLUM11G07340 OGLUM03G02690 OGLUM03G34640 OGLUM04G12740 OGLUM06G25360 OGLUM09G19720 OGLUM06G07870 OGLUM02G08400 OGLUM03G37390 EPlOGLuG00000001976 OGLUM09G14680 OGLUM10G01730 OGLUM02G26110 OGLUM08G22910 OGLUM04G30060 OGLUM01G25110 OGLUM10G05270 OGLUM04G11370
OGLUM03G34850 OGLUM07G02580 OGLUM08G15640 OGLUM07G22280 EPlOGLuG00000002266 OGLUM02G18040 OGLUM02G05010 OGLUM06G25240 EPlOGLuG00000001449 EPlOGLuG00000000044 OGLUM02G15430 OGLUM03G34490 EPlOGLuG00000000692 OGLUM05G05620 OGLUM02G25820 OGLUM01G18310 OGLUM01G00520 OGLUM11G16240 OGLUM06G21610 OGLUM10G09040 OGLUM06G01150 OGLUM09G18540 OGLUM07G01510 OGLUM11G02990 OGLUM08G24360
OGLUM12G06330 OGLUM07G15600 OGLUM03G11860 OGLUM06G11170 OGLUM11G16520 OGLUM07G18640 OGLUM03G03150 OGLUM10G14070 OGLUM07G13260 OGLUM05G26300 OGLUM11G14280 EPlOGLuG00000003362 OGLUM10G17660 OGLUM04G13400 OGLUM02G13220 OGLUM05G04680 OGLUM08G10250 OGLUM03G00960 OGLUM01G11410 OGLUM03G31420 OGLUM04G05390 OGLUM04G11870 OGLUM08G18510 OGLUM06G05820 OGLUM03G23310
OGLUM03G04950 OGLUM08G21780 OGLUM03G34810 OGLUM04G23770 OGLUM08G21860 OGLUM01G20880 OGLUM01G18650 OGLUM06G11770 OGLUM05G28390 OGLUM01G27900 OGLUM02G03630 EPlOGLuG00000002402 OGLUM08G22120 OGLUM03G20460 OGLUM02G05450 OGLUM01G14150 OGLUM02G34970 OGLUM10G17860 OGLUM02G29740 OGLUM03G31510 OGLUM07G11210 EPlOGLuG00000001555 OGLUM01G08050 OGLUM03G17810 OGLUM01G39250
OGLUM08G15850 OGLUM08G18530 OGLUM02G14390 OGLUM10G09830 OGLUM01G43800 OGLUM06G25570 OGLUM07G16890 EPlOGLuG00000002468 OGLUM08G02450 OGLUM08G23630 OGLUM08G09450 OGLUM06G10990 OGLUM05G26610 EPlOGLuG00000002040 OGLUM06G18750 OGLUM09G02920 OGLUM02G24760 OGLUM01G23810 OGLUM08G19820 OGLUM03G35310 OGLUM06G29630 OGLUM06G01010 OGLUM07G14480 OGLUM09G05060 OGLUM05G17180
OGLUM06G02980 OGLUM03G16410 OGLUM05G20800 EPlOGLuG00000003204 OGLUM08G00240 OGLUM03G01360 OGLUM12G06280 OGLUM02G20380 OGLUM07G00150 OGLUM07G04050 OGLUM02G32890 OGLUM03G34710 OGLUM10G13490 OGLUM03G11540 OGLUM12G22080 OGLUM07G02270 OGLUM12G05110 OGLUM11G20730 EPlOGLuG00000001102 OGLUM05G02410 OGLUM01G06050 OGLUM08G05310 OGLUM10G14040 OGLUM01G24720 OGLUM04G12630
OGLUM02G07400 OGLUM02G06700 OGLUM04G17350 OGLUM12G01690 OGLUM02G03850 EPlOGLuG00000003190 OGLUM08G20220 OGLUM11G15840 OGLUM06G25560 EPlOGLuG00000002222 OGLUM07G04870 OGLUM01G01510 OGLUM07G15650 OGLUM02G09220 OGLUM02G24920 OGLUM06G00040 OGLUM04G15190 OGLUM04G29780 OGLUM06G29370 OGLUM10G16920 OGLUM02G15450 OGLUM12G19030 OGLUM10G04210 OGLUM09G01460 OGLUM02G16050
OGLUM04G12750 OGLUM06G17050 OGLUM03G33430 OGLUM03G16350 OGLUM06G02460 OGLUM08G24150 OGLUM06G03630 OGLUM03G41420 OGLUM05G05340 OGLUM02G31320 OGLUM01G34980 OGLUM10G07410 OGLUM09G14340 OGLUM07G12860 OGLUM04G05840 OGLUM12G21850 OGLUM01G28970 OGLUM03G19670 OGLUM11G17180 OGLUM12G15130 OGLUM10G09580 OGLUM12G02500 OGLUM04G00490 OGLUM02G26100 OGLUM03G24490
OGLUM12G18270 EPlOGLuG00000003244 OGLUM08G05660 OGLUM07G16760 EPlOGLuG00000000456 OGLUM07G11790 OGLUM03G13920 OGLUM05G15590 OGLUM05G29620 OGLUM06G26910 OGLUM03G07630 OGLUM06G01990 OGLUM03G10080 OGLUM01G15160 OGLUM07G21310 OGLUM11G02290 OGLUM01G29760 OGLUM05G19640 OGLUM08G10680 OGLUM09G13550 OGLUM01G29920 OGLUM03G18060 OGLUM01G21710 OGLUM01G36960 OGLUM03G30060
OGLUM10G01510 EPlOGLuG00000000783 OGLUM02G25580 OGLUM10G10250 OGLUM03G05140 OGLUM07G18960 OGLUM08G09620 OGLUM11G10300 EPlOGLuG00000000476 OGLUM05G23810 OGLUM01G07830 OGLUM07G15070 OGLUM12G13900 OGLUM12G09230 OGLUM05G12880 EPlOGLuG00000003419 OGLUM10G09370 OGLUM07G25990 OGLUM09G03050 EPlOGLuG00000002491 OGLUM05G09220 OGLUM09G05440 OGLUM06G13190 OGLUM05G22680 OGLUM01G49450
EPlOGLuG00000001109 OGLUM07G03380 EPlOGLuG00000000914 EPlOGLuG00000003130 OGLUM05G06400 OGLUM08G03850 OGLUM06G00110 EPlOGLuG00000002094 OGLUM04G30710 OGLUM11G04380 OGLUM12G19770 OGLUM02G30260 OGLUM03G25750 OGLUM02G22780 EPlOGLuG00000002454 OGLUM10G07590 OGLUM11G06660 OGLUM10G03330 OGLUM01G06150 OGLUM01G48560 OGLUM03G37100 OGLUM08G03870 OGLUM07G14270 OGLUM05G17420 OGLUM08G23350
OGLUM09G09230 OGLUM04G28480 OGLUM01G31420 OGLUM03G33780 OGLUM07G21510 OGLUM04G08260 OGLUM10G03880 OGLUM02G00010 EPlOGLuG00000002344 OGLUM03G35860 OGLUM03G15790 OGLUM01G29550 OGLUM11G11500 OGLUM09G03660 OGLUM01G49980 OGLUM02G36950 OGLUM04G30740 OGLUM01G31900 OGLUM06G00320 OGLUM01G02460 OGLUM01G08220 OGLUM05G02540 OGLUM03G09270 OGLUM01G09730 OGLUM04G09610
OGLUM05G18280 OGLUM01G46280 OGLUM10G04790 OGLUM05G01310 OGLUM06G19980 OGLUM08G25240 OGLUM10G19710 EPlOGLuG00000002750 OGLUM11G21480 OGLUM03G04310 OGLUM03G05090 OGLUM04G16400 OGLUM01G46570 OGLUM09G15870 OGLUM01G38630 OGLUM07G01000 OGLUM07G08680 OGLUM06G00830 OGLUM07G04210 OGLUM08G01470 OGLUM12G19180 OGLUM11G04630 OGLUM08G20110 OGLUM01G00630 OGLUM09G20180
OGLUM04G22410 OGLUM06G25460 OGLUM07G16360 OGLUM04G30530 OGLUM06G14510 OGLUM02G05490 EPlOGLuG00000003457 OGLUM02G05350 OGLUM01G30760 OGLUM07G25880 OGLUM01G24800 OGLUM07G07260 OGLUM05G18020 OGLUM05G15890 EPlOGLuG00000001947 OGLUM05G20430 OGLUM03G06320 OGLUM06G20780 OGLUM07G04960 OGLUM03G37380 EPlOGLuG00000000946 OGLUM08G20550 OGLUM03G30440 OGLUM01G38550 OGLUM01G33110
OGLUM04G29760 OGLUM12G17440 OGLUM08G11960 OGLUM01G05910 OGLUM08G20820 OGLUM08G06240 OGLUM02G34760 OGLUM10G16930 OGLUM02G12830 OGLUM07G00910 EPlOGLuG00000000586 OGLUM12G11810 OGLUM10G02860 OGLUM01G21050 EPlOGLuG00000000267 EPlOGLuG00000003411 OGLUM10G15190 OGLUM01G49660 OGLUM06G27320 OGLUM05G25750 OGLUM12G15280 OGLUM11G16180 OGLUM12G12660 OGLUM02G11410 OGLUM03G25870
OGLUM06G11040 OGLUM08G14330 OGLUM12G17800 OGLUM06G06840 OGLUM11G08170 OGLUM03G13340 OGLUM11G04060 OGLUM03G00020 OGLUM03G18300 OGLUM01G37750 OGLUM07G03740 OGLUM02G20600 OGLUM06G07090 OGLUM11G09030 EPlOGLuG00000002302 OGLUM05G29110 OGLUM03G39820 OGLUM11G13840 OGLUM12G15320 OGLUM01G21690 EPlOGLuG00000001925 OGLUM08G19570 OGLUM01G18820 OGLUM06G22990 OGLUM06G29020
OGLUM06G20810 OGLUM09G16370 OGLUM03G30450 OGLUM01G16240 OGLUM01G09060 OGLUM08G25220 OGLUM08G13890 OGLUM03G00550 OGLUM01G00580 EPlOGLuG00000003110 OGLUM06G19930 OGLUM05G01370 OGLUM10G08260 OGLUM03G06720 OGLUM04G01710 OGLUM03G39500 OGLUM12G20790 OGLUM01G40120 OGLUM12G13640 OGLUM03G16490 OGLUM06G07470 OGLUM01G05120 OGLUM01G46520 OGLUM04G17780 OGLUM05G06020
OGLUM10G10470 OGLUM08G07010 OGLUM04G17560 OGLUM11G10630 OGLUM01G34840 OGLUM11G08570 OGLUM12G09200 OGLUM01G12320 OGLUM01G07570 OGLUM11G19400 OGLUM08G00820 OGLUM02G37270 OGLUM07G02520 OGLUM06G13470 OGLUM03G37030 OGLUM10G13090 OGLUM02G05060 OGLUM02G10280 OGLUM01G19750 OGLUM08G17740 OGLUM05G17650 OGLUM02G21360 OGLUM07G27150 OGLUM03G15450 EPlOGLuG00000001591
OGLUM01G14690 OGLUM06G22330 OGLUM02G08720 OGLUM01G02920 OGLUM03G11920 OGLUM05G00650 EPlOGLuG00000003441 OGLUM01G15050 OGLUM11G02270 OGLUM08G17540 OGLUM07G25010 OGLUM05G14600 OGLUM02G03050 OGLUM10G01430 OGLUM07G17800 OGLUM02G29410 OGLUM01G33080 OGLUM06G21200 OGLUM02G33470 OGLUM09G04480 OGLUM03G23180 OGLUM09G04290 OGLUM01G49050 EPlOGLuG00000002309 OGLUM10G19610
EPlOGLuG00000003439 EPlOGLuG00000001614 OGLUM02G08740 OGLUM01G28600 OGLUM08G07160 OGLUM09G06240 OGLUM02G38450 EPlOGLuG00000003334 OGLUM11G16150 OGLUM08G02430 OGLUM06G12020 OGLUM12G14560 OGLUM07G17420 OGLUM06G00640 OGLUM08G21570 OGLUM06G00400 OGLUM07G00230 EPlOGLuG00000002191 OGLUM11G22860 OGLUM10G17330 EPlOGLuG00000001954 OGLUM07G11190 OGLUM03G23060 OGLUM02G22620 OGLUM12G04540
OGLUM01G24610 OGLUM03G23070 OGLUM01G37490 OGLUM07G23560 OGLUM01G03100 OGLUM04G06720 OGLUM07G06810 OGLUM05G28840 OGLUM07G06720 OGLUM02G18460 OGLUM08G21010 OGLUM05G03230 OGLUM02G21350 OGLUM05G14900 OGLUM08G13930 OGLUM03G08840 OGLUM02G32060 OGLUM10G11260 EPlOGLuG00000000445 OGLUM01G20920 OGLUM01G43850 OGLUM04G18160 OGLUM01G26890 EPlOGLuG00000000918 OGLUM01G48920
OGLUM08G01300 OGLUM08G09320 OGLUM02G08410 EPlOGLuG00000002873 OGLUM03G36010 OGLUM06G04480 OGLUM11G10060 OGLUM03G34880 OGLUM12G13140 OGLUM01G30430 OGLUM12G19860 OGLUM05G27970 OGLUM02G15750 OGLUM05G28580 OGLUM06G16780 EPlOGLuG00000001310 OGLUM10G05380 OGLUM01G45230 OGLUM06G24260 OGLUM09G18930 OGLUM11G06090 OGLUM08G17040 OGLUM12G06780 OGLUM02G32190 OGLUM07G01900
OGLUM06G28520 OGLUM04G04940 OGLUM11G18990 OGLUM02G14850 OGLUM07G07200 OGLUM06G15670 EPlOGLuG00000001914 OGLUM11G02680 EPlOGLuG00000002835 EPlOGLuG00000003359 OGLUM12G14450 OGLUM02G34790 OGLUM12G10800 OGLUM01G33160 OGLUM03G02190 OGLUM11G15750 OGLUM05G12800 OGLUM05G18230 OGLUM01G07780 OGLUM02G18350 OGLUM02G29170 OGLUM04G01750 EPlOGLuG00000003566 OGLUM10G18250 OGLUM02G31760
OGLUM01G46120 EPlOGLuG00000000114 OGLUM07G26160 OGLUM07G07910 OGLUM03G13480 OGLUM01G06520 OGLUM11G17700 OGLUM07G26810 OGLUM03G21550 OGLUM03G22630 OGLUM04G21310 OGLUM10G13220 OGLUM07G01600 OGLUM09G05260 OGLUM09G04040 OGLUM03G16390 OGLUM04G15740 OGLUM10G14670 OGLUM06G15330 OGLUM07G13570 OGLUM08G20360 OGLUM10G01220 OGLUM02G00720 OGLUM04G05430 OGLUM06G21850
OGLUM03G30850 OGLUM02G33260 OGLUM06G02220 OGLUM01G49440 OGLUM11G14780 OGLUM11G15230 OGLUM12G10850 OGLUM02G14690 OGLUM12G01800 OGLUM01G49170 OGLUM08G03320 OGLUM03G11450 OGLUM08G03130 OGLUM01G49350 OGLUM05G29670 OGLUM11G00540 OGLUM06G06550 OGLUM01G21110 OGLUM12G04280 OGLUM05G16860 OGLUM08G20290 EPlOGLuG00000001513 OGLUM01G13550 OGLUM12G10220 OGLUM01G44860
OGLUM01G15870 EPlOGLuG00000002702 OGLUM02G26130 OGLUM04G07210 OGLUM11G05260 OGLUM05G00460 OGLUM01G00400 OGLUM02G13150 OGLUM02G39070 OGLUM10G12870 OGLUM01G12260 OGLUM11G00520 OGLUM02G03680 OGLUM07G00590 OGLUM12G05290 OGLUM12G07980 OGLUM08G20900 OGLUM05G09650 OGLUM04G03620 OGLUM06G26500 OGLUM03G15670 EPlOGLuG00000000787 OGLUM05G21410 OGLUM04G23020 OGLUM02G03360
OGLUM12G21250 OGLUM12G00720 OGLUM12G18750 OGLUM04G28990 OGLUM01G03810 EPlOGLuG00000001875 OGLUM08G00520 EPlOGLuG00000002063 OGLUM02G29700 OGLUM05G01440 OGLUM09G09640 OGLUM02G39620 OGLUM04G15720 OGLUM11G07130 OGLUM06G09690 OGLUM05G03790 OGLUM02G08820 OGLUM11G04640 OGLUM11G12490 OGLUM04G05770 OGLUM01G45370 OGLUM02G00820 OGLUM01G15450 OGLUM01G12130 OGLUM12G17940
EPlOGLuG00000000987 OGLUM02G39450 OGLUM03G03680 OGLUM03G20360 OGLUM02G36760 OGLUM08G09690 OGLUM05G25810 OGLUM05G17190 OGLUM12G02200 OGLUM07G08000 OGLUM06G25020 OGLUM05G11320 OGLUM05G23430 OGLUM02G14870 OGLUM10G06650 OGLUM04G14820 OGLUM03G17900 OGLUM12G17330 OGLUM01G37870 OGLUM11G11530 OGLUM07G02590 OGLUM06G10350 OGLUM12G07150 OGLUM08G24130 OGLUM06G06510
OGLUM04G10450 OGLUM04G27250 OGLUM06G25950 OGLUM07G25060 EPlOGLuG00000002653 OGLUM05G06410 OGLUM06G11570 OGLUM11G16540 OGLUM10G02520 OGLUM11G17250 OGLUM01G13900 OGLUM10G11150 OGLUM06G13710 OGLUM11G21560 OGLUM01G48760 OGLUM07G01640 OGLUM06G03290 OGLUM01G19260 OGLUM02G04770 OGLUM09G20360 OGLUM01G40680 OGLUM01G25820 OGLUM05G23510 OGLUM11G15160 OGLUM03G37020
OGLUM03G39050 OGLUM04G30570 OGLUM01G40220 OGLUM06G09330 EPlOGLuG00000001679 OGLUM12G07440 EPlOGLuG00000002963 OGLUM03G35250 OGLUM05G03280 OGLUM03G23880 OGLUM03G33290 OGLUM07G10180 OGLUM02G08430 OGLUM04G13930 OGLUM02G13080 OGLUM05G23270 OGLUM09G15780 EPlOGLuG00000001638 OGLUM07G19830 OGLUM12G07410 OGLUM08G16390 OGLUM01G44070 OGLUM06G04450 OGLUM05G26710 OGLUM03G13110
OGLUM09G01570 OGLUM09G04180 OGLUM11G09070 OGLUM01G45720 OGLUM06G22280 OGLUM02G05940 OGLUM07G17080 OGLUM02G28880 OGLUM01G10690 EPlOGLuG00000001509 OGLUM03G05180 EPlOGLuG00000001602 OGLUM08G21440 OGLUM08G25430 OGLUM01G32930 OGLUM04G30880 OGLUM01G43970 OGLUM08G21540 OGLUM03G33370 OGLUM08G14640 OGLUM05G13950 EPlOGLuG00000003434 OGLUM08G00760 OGLUM07G22480 OGLUM06G29400
OGLUM11G13050 OGLUM07G22410 OGLUM03G39950 OGLUM09G05810 OGLUM11G12600 EPlOGLuG00000003279 OGLUM08G16430 OGLUM03G19580 OGLUM06G21520 EPlOGLuG00000003357 OGLUM01G13060 OGLUM08G17720 OGLUM03G29670 OGLUM05G23240 OGLUM08G05030 OGLUM01G24180 OGLUM10G03370 OGLUM03G14130 OGLUM07G11090 OGLUM01G41360 OGLUM05G22310 OGLUM02G36920 OGLUM02G20390 EPlOGLuG00000003004 EPlOGLuG00000000042
OGLUM02G29420 OGLUM07G07130 OGLUM02G09210 OGLUM01G48650 OGLUM09G05500 OGLUM02G00800 EPlOGLuG00000000385 OGLUM07G26950 OGLUM06G07970 EPlOGLuG00000001874 OGLUM12G21190 OGLUM12G00500 OGLUM10G11400 OGLUM10G02680 OGLUM07G11060 OGLUM03G04230 OGLUM02G27190 OGLUM08G04140 OGLUM07G25430 OGLUM04G07660 OGLUM11G00680 EPlOGLuG00000002178 OGLUM07G05160 OGLUM03G41000 OGLUM02G06180
OGLUM07G13000 OGLUM01G39200 OGLUM05G00500 OGLUM10G04410 OGLUM05G25990 OGLUM03G05450 OGLUM01G24710 OGLUM02G23740 OGLUM01G48120 OGLUM08G09110 OGLUM01G41450 OGLUM07G07620 OGLUM11G14720 OGLUM11G21400 EPlOGLuG00000000741 OGLUM01G21900 OGLUM01G26680 OGLUM12G02640 OGLUM11G22010 OGLUM09G16530 OGLUM04G07480 OGLUM08G23200 OGLUM05G27430 OGLUM02G09530 OGLUM04G10630
OGLUM07G22230 OGLUM02G12040 EPlOGLuG00000003121 OGLUM03G23850 EPlOGLuG00000002017 OGLUM11G02000 OGLUM10G13000 OGLUM08G00140 OGLUM08G09120 OGLUM07G20770 OGLUM09G19090 OGLUM01G15730 OGLUM02G04340 OGLUM11G10390 OGLUM07G02330 EPlOGLuG00000000585 OGLUM09G02890 OGLUM01G04830 OGLUM04G15900 OGLUM10G02260 EPlOGLuG00000001915 OGLUM05G17100 OGLUM01G23200 OGLUM06G00310 OGLUM01G16420
OGLUM09G03480 OGLUM05G00130 OGLUM05G11590 OGLUM01G26620 EPlOGLuG00000003309 OGLUM02G15510 OGLUM06G18920 OGLUM08G10810 OGLUM01G06070 OGLUM04G04640 OGLUM01G25040 OGLUM07G18490 OGLUM09G19420 OGLUM02G34300 OGLUM11G00060 OGLUM06G20000 OGLUM03G15700 OGLUM08G22800 OGLUM07G18420 EPlOGLuG00000002543 OGLUM09G16700 OGLUM12G20760 OGLUM03G28630 EPlOGLuG00000003539 OGLUM06G27740
OGLUM01G20320 OGLUM02G32120 OGLUM04G21220 EPlOGLuG00000001095 OGLUM05G25600 OGLUM01G47710 OGLUM01G14450 OGLUM06G24810 OGLUM07G16720 OGLUM01G34150 OGLUM06G02740 OGLUM12G02950 OGLUM04G13980 OGLUM01G09610 OGLUM01G15710 OGLUM02G03110 OGLUM10G18420 OGLUM01G34110 OGLUM11G06620 OGLUM02G37640 OGLUM03G05700 OGLUM02G02680 EPlOGLuG00000003064 OGLUM07G08190 OGLUM11G21960
OGLUM12G15240 OGLUM03G24080 OGLUM06G04840 EPlOGLuG00000003445 EPlOGLuG00000001474 OGLUM02G36440 OGLUM02G36540 OGLUM03G05530 OGLUM07G05640 EPlOGLuG00000002880 OGLUM04G22770 OGLUM07G09600 OGLUM05G00290 OGLUM02G28250 OGLUM01G17240 OGLUM07G08060 OGLUM02G25980 OGLUM09G14760 OGLUM01G35360 OGLUM01G35340 OGLUM09G11100 EPlOGLuG00000003152 OGLUM12G12440 OGLUM07G23720 OGLUM10G11430
OGLUM11G14700 OGLUM12G07400 OGLUM02G33640 OGLUM02G07830 OGLUM07G07230 OGLUM11G04170 OGLUM10G19500 OGLUM06G18970 OGLUM07G04470 EPlOGLuG00000000068 OGLUM03G19890 OGLUM05G19700 OGLUM04G00350 OGLUM03G10770 OGLUM05G00310 OGLUM07G07320 OGLUM09G14550 OGLUM06G13330 OGLUM05G20130 OGLUM11G22220 OGLUM02G03600 OGLUM04G07290 OGLUM02G36020 EPlOGLuG00000002814 OGLUM01G27090
EPlOGLuG00000002366 OGLUM03G41770 OGLUM05G10580 OGLUM10G00320 OGLUM06G13320 OGLUM11G18890 OGLUM02G37600 OGLUM09G10880 OGLUM07G21880 OGLUM09G01410 OGLUM08G17890 OGLUM06G28090 OGLUM09G16670 OGLUM10G03400 OGLUM10G15420 OGLUM01G28270 OGLUM08G11240 OGLUM03G40230 OGLUM01G03400 OGLUM06G21780 OGLUM08G17070 OGLUM03G41720 OGLUM11G06580 OGLUM04G09220 OGLUM07G25510
OGLUM11G02140 OGLUM10G11320 OGLUM01G12880 OGLUM10G18220 EPlOGLuG00000003128 OGLUM11G06960 EPlOGLuG00000000852 OGLUM04G29030 OGLUM11G13390 OGLUM06G22090 OGLUM03G18920 OGLUM09G17320 OGLUM02G27580 OGLUM07G24260 OGLUM01G18200 OGLUM07G06830 OGLUM04G30020 OGLUM08G25350 OGLUM06G00940 OGLUM02G25640 OGLUM03G18140 OGLUM02G03740 OGLUM11G09560 OGLUM02G23760 OGLUM11G10110
OGLUM04G05560 OGLUM07G06010 OGLUM08G13360 OGLUM09G16840 OGLUM09G17470 OGLUM02G38170 OGLUM05G05320 OGLUM09G01770 OGLUM12G20510 OGLUM02G20070 OGLUM05G11890 OGLUM01G46660 OGLUM09G08310 EPlOGLuG00000002328 OGLUM05G12350 OGLUM01G17180 OGLUM09G03370 OGLUM08G23910 OGLUM07G09620 EPlOGLuG00000001447 OGLUM06G11610 OGLUM03G39790 OGLUM11G14360 OGLUM01G07880 OGLUM11G06600
EPlOGLuG00000003168 OGLUM04G22590 OGLUM07G05150 OGLUM08G20260 OGLUM03G36360 OGLUM01G03840 OGLUM06G21720 OGLUM02G14940 OGLUM09G05460 OGLUM03G38950 OGLUM02G00410 OGLUM06G15930 OGLUM12G07420 OGLUM01G09840 OGLUM07G09510 OGLUM02G07780 OGLUM06G02050 OGLUM02G06960 OGLUM07G04350 OGLUM06G02420 OGLUM12G06730 OGLUM12G10550 OGLUM09G10010 OGLUM09G07740 OGLUM03G09840
OGLUM11G10010 OGLUM04G22130 OGLUM01G37710 OGLUM03G07500 OGLUM01G48000 OGLUM01G29750 OGLUM09G20160 OGLUM01G24840 OGLUM06G22770 OGLUM04G13500 OGLUM06G27630 OGLUM07G24920 OGLUM07G06490 OGLUM08G04770 OGLUM03G21620 OGLUM01G42410 OGLUM10G05660 OGLUM03G06290 OGLUM03G06570 EPlOGLuG00000000474 OGLUM01G19690 OGLUM02G29570 OGLUM12G05150 OGLUM05G08150 EPlOGLuG00000000871
OGLUM04G11770 OGLUM01G11210 OGLUM07G04880 OGLUM04G22280 OGLUM02G01710 OGLUM04G24530 OGLUM06G29430 OGLUM04G30600 OGLUM03G20240 OGLUM11G08820 OGLUM05G24750 EPlOGLuG00000003330 OGLUM01G44480 OGLUM02G09400 OGLUM09G09510 OGLUM02G19870 OGLUM02G23020 OGLUM08G05260 OGLUM02G20280 OGLUM05G19460 OGLUM05G19500 OGLUM02G27350 OGLUM03G19830 OGLUM01G14220 EPlOGLuG00000002660
OGLUM04G23910 OGLUM12G20900 OGLUM01G25270 OGLUM01G05550 OGLUM07G26820 OGLUM01G01860 OGLUM09G12060 OGLUM09G02840 OGLUM07G04720 EPlOGLuG00000003201 OGLUM05G24300 OGLUM02G38840 OGLUM08G04660 OGLUM01G22950 OGLUM04G22710 EPlOGLuG00000001721 OGLUM08G02900 OGLUM04G11080 EPlOGLuG00000002854 OGLUM03G01290 OGLUM05G02010 OGLUM02G26630 OGLUM05G21660 OGLUM12G13550 OGLUM08G06980
OGLUM03G03860 OGLUM04G08120 OGLUM09G14810 OGLUM05G10540 OGLUM10G17840 OGLUM05G06670 OGLUM05G07490 OGLUM09G00950 OGLUM03G04780 OGLUM01G19250 OGLUM12G17620 OGLUM03G40420 EPlOGLuG00000001766 OGLUM10G08240 OGLUM03G41380 OGLUM02G13120 OGLUM03G16810 OGLUM08G05880 OGLUM06G11590 OGLUM02G21870 OGLUM09G01310 OGLUM04G09710 OGLUM09G05070 OGLUM09G16820 OGLUM01G47730
OGLUM07G26140 OGLUM10G07650 OGLUM03G14180 OGLUM12G09180 OGLUM09G06390 OGLUM03G06020 OGLUM12G18530 OGLUM05G14030 EPlOGLuG00000000629 OGLUM01G30790 OGLUM02G14630 OGLUM11G14830 OGLUM03G40500 OGLUM08G25280 OGLUM01G39720 OGLUM12G07770 OGLUM05G02560 OGLUM07G24860 OGLUM08G12550 OGLUM01G14170 OGLUM01G23090 OGLUM06G20380 OGLUM06G04970 OGLUM07G25940 EPlOGLuG00000000400
OGLUM01G47510 OGLUM03G36570 OGLUM11G14130 OGLUM03G33730 OGLUM02G24360 OGLUM11G19880 OGLUM05G13230 OGLUM03G24710 OGLUM02G32100 OGLUM05G11110 OGLUM09G05010 OGLUM06G17400 OGLUM02G04220 OGLUM09G07410 OGLUM10G06430 OGLUM02G33050 OGLUM10G17650 OGLUM01G06510 OGLUM05G26230 OGLUM11G07070 OGLUM12G18310 OGLUM08G23930 OGLUM08G10040 OGLUM11G17950 OGLUM06G03050
EPlOGLuG00000000443 OGLUM12G11520 OGLUM05G09630 EPlOGLuG00000003503 OGLUM09G00140 OGLUM01G05130 OGLUM07G04230 OGLUM04G18080 OGLUM09G04150 EPlOGLuG00000003101 OGLUM03G19560 OGLUM03G18880 OGLUM07G26840 EPlOGLuG00000002938 OGLUM08G01560 OGLUM01G01880 OGLUM05G16470 OGLUM05G09410 OGLUM11G18570 OGLUM04G00220 OGLUM05G11390 OGLUM12G04240 EPlOGLuG00000002368 OGLUM08G04950 EPlOGLuG00000001443
OGLUM01G17960 EPlOGLuG00000001751 OGLUM01G06290 EPlOGLuG00000001492 OGLUM05G10390 OGLUM03G36410 OGLUM06G07080 OGLUM02G39720 OGLUM01G12300 EPlOGLuG00000003234 OGLUM11G13640 OGLUM10G07640 OGLUM01G01490 EPlOGLuG00000002101 OGLUM04G26040 OGLUM08G01770 OGLUM01G40930 OGLUM01G03010 OGLUM11G21200 OGLUM02G23410 OGLUM06G15660 OGLUM03G23550 OGLUM02G36810 OGLUM08G00410 OGLUM03G33830
OGLUM02G24310 OGLUM07G09120 OGLUM07G19560 OGLUM02G31670 EPlOGLuG00000000426 OGLUM01G01540 OGLUM03G32510 OGLUM02G22710 OGLUM02G31380 OGLUM12G11410 OGLUM10G09210 OGLUM07G20360 OGLUM06G18220 OGLUM10G06880 OGLUM08G09280 OGLUM08G13530 OGLUM05G08030 OGLUM06G00020 OGLUM04G08680 EPlOGLuG00000001315 OGLUM08G05700 OGLUM02G21070 OGLUM07G04760 OGLUM07G25280 OGLUM03G06270
OGLUM07G15860 OGLUM08G22990 OGLUM10G13270 OGLUM02G06000 OGLUM03G03280 OGLUM04G01380 OGLUM04G12130 OGLUM07G26430 OGLUM02G03560 OGLUM01G36570 OGLUM06G02370 OGLUM01G26170 OGLUM12G18160 OGLUM04G30100 OGLUM08G17510 OGLUM02G34750 EPlOGLuG00000001364 OGLUM05G25930 OGLUM04G04750 OGLUM04G22050 OGLUM09G07050 OGLUM06G20100 OGLUM04G13060 EPlOGLuG00000002380 OGLUM01G33680
OGLUM04G27950 OGLUM04G11170 OGLUM02G23040 OGLUM06G06780 OGLUM06G20300 OGLUM01G34590 OGLUM03G40890 OGLUM02G29590 OGLUM11G16980 EPlOGLuG00000000071 OGLUM05G22480 OGLUM11G08420 OGLUM10G13020 OGLUM01G15000 OGLUM11G05290 OGLUM09G08460 OGLUM05G08120 OGLUM10G17870 OGLUM03G31070 OGLUM03G29460 OGLUM08G21490 OGLUM09G15380 OGLUM03G05710 OGLUM03G10820 OGLUM05G17580
OGLUM01G00890 OGLUM01G09270 OGLUM01G28740 OGLUM12G11980 OGLUM02G11630 OGLUM10G03030 OGLUM10G15880 OGLUM02G19310 OGLUM10G14360 OGLUM09G03710 OGLUM03G27890 OGLUM01G22900 EPlOGLuG00000002348 OGLUM09G00830 OGLUM03G06520 EPlOGLuG00000003163 OGLUM04G27370 OGLUM08G24940 OGLUM01G08350 OGLUM02G14920 OGLUM09G17660 OGLUM06G07940 OGLUM02G10140 OGLUM09G00660 OGLUM01G16790
OGLUM02G17670 OGLUM03G41130 OGLUM03G00590 OGLUM03G27950 OGLUM09G05490 OGLUM07G03710 OGLUM05G16570 OGLUM02G01870 OGLUM02G30020 OGLUM05G29030 OGLUM09G02510 OGLUM06G04200 OGLUM11G03110 EPlOGLuG00000000635 OGLUM04G02080 OGLUM12G06710 OGLUM06G28100 OGLUM11G01510 OGLUM12G11770 OGLUM02G31910 OGLUM02G16900 OGLUM04G29050 OGLUM07G18270 OGLUM11G04030 OGLUM05G07230
OGLUM03G28270 OGLUM02G01110 OGLUM05G02490 OGLUM04G28170 OGLUM05G27220 OGLUM04G19470 OGLUM02G25300 OGLUM05G24500 OGLUM09G12720 OGLUM02G28170 OGLUM02G06340 OGLUM11G15210 OGLUM05G21750 OGLUM08G23820 OGLUM04G00460 OGLUM02G32410 OGLUM03G03820 OGLUM09G03130 EPlOGLuG00000001895 OGLUM07G05370 OGLUM04G28950 OGLUM09G03950 OGLUM07G18630 OGLUM06G00180 OGLUM03G20690
OGLUM03G18540 OGLUM03G32170 OGLUM01G25590 OGLUM02G31890 OGLUM07G26620 OGLUM05G04520 OGLUM06G09260 OGLUM12G03790 OGLUM12G00620 OGLUM11G01600 OGLUM04G14570 OGLUM01G12010 OGLUM02G21650 OGLUM01G24530 OGLUM09G07870 OGLUM03G20020 OGLUM06G18610 EPlOGLuG00000002901 OGLUM03G40310 OGLUM11G04540 OGLUM05G17790 EPlOGLuG00000001924 OGLUM08G09640 OGLUM11G16920 OGLUM01G24790
OGLUM05G10160 OGLUM08G02350 EPlOGLuG00000001812 OGLUM07G04010 OGLUM08G19350 OGLUM05G02400 OGLUM06G18380 OGLUM06G05020 OGLUM01G02260 OGLUM11G13960 OGLUM09G12730 OGLUM12G20960 OGLUM11G03450 OGLUM02G22420 OGLUM02G13760 OGLUM01G39580 OGLUM01G29690 OGLUM10G16120 OGLUM01G26990 OGLUM08G13570 OGLUM02G32860 OGLUM10G11120 OGLUM04G06470 OGLUM01G10580 OGLUM05G15730
OGLUM02G18080 OGLUM10G09090 OGLUM06G00540 OGLUM04G14530 EPlOGLuG00000000146 OGLUM11G17530 EPlOGLuG00000003135 OGLUM10G18310 OGLUM04G13910 OGLUM02G02710 OGLUM04G24230 OGLUM09G09630 OGLUM07G02630 EPlOGLuG00000003510 OGLUM09G19010 OGLUM12G17060 OGLUM03G10690 OGLUM05G13020 OGLUM05G28330 OGLUM02G32550 OGLUM03G29160 OGLUM07G17640 OGLUM12G21450 OGLUM07G15430 OGLUM05G10720
OGLUM09G16470 OGLUM09G12080 EPlOGLuG00000001673 OGLUM11G03890 OGLUM02G12280 OGLUM08G07620 OGLUM05G11710 OGLUM08G16450 OGLUM10G15990 EPlOGLuG00000003556 OGLUM06G02410 OGLUM01G30570 EPlOGLuG00000000449 OGLUM07G14820 OGLUM03G17320 OGLUM06G02600 OGLUM03G41620 OGLUM04G29580 OGLUM08G00580 OGLUM11G09660 OGLUM06G24240 OGLUM04G20600 OGLUM02G23310 OGLUM12G14580 OGLUM01G20410
EPlOGLuG00000003396 OGLUM11G03840 EPlOGLuG00000002676 OGLUM04G25890 OGLUM09G10040 OGLUM06G19130 OGLUM01G49090 OGLUM07G12050 OGLUM04G00930 OGLUM06G05750 OGLUM03G24730 OGLUM04G10920 OGLUM07G07950 OGLUM09G11000 OGLUM02G38000 OGLUM06G01640 OGLUM09G04230 OGLUM10G19420 EPlOGLuG00000001478 OGLUM05G19790 OGLUM09G16790 OGLUM12G00170 OGLUM07G02570 OGLUM02G04130 OGLUM01G14380
OGLUM01G13870 OGLUM02G15800 OGLUM03G05270 EPlOGLuG00000002976 OGLUM07G04550 EPlOGLuG00000003545 OGLUM07G00670 OGLUM02G19280 OGLUM04G20220 OGLUM10G07910 OGLUM01G29500 OGLUM11G14440 OGLUM11G14190 OGLUM01G41930 OGLUM12G14110 OGLUM09G18050 OGLUM01G35830 OGLUM06G11440 OGLUM07G23940 OGLUM08G16070 OGLUM02G06710 OGLUM09G11060 OGLUM01G23970 OGLUM05G15310 OGLUM04G19810
